A KEGG organism pathway
Organism: Desulfomicrobium baculatum (Prokaryotes > Bacteria > Thermodesulfobacteriota > Desulfomicrobium)
Genes are placed on KEGG's reference pathway by orthology. The organism may not use every step.

[Reactions]
Palmitoyl-CoA => Hexadecanoic acid. Palmitoyl-CoA + H2O <=> CoA + Hexadecanoic acid (R01274, EC 3.1.2.2, 3.1.2.-). Catalysed by acyl-CoA thioesterase I: Dbac_1673; acyl-CoA thioesterase: Dbac_1220.

The pathway described above: Biosynthesis of unsaturated fatty acids - Desulfomicrobium baculatum
KEGG pathway dba01040
Class: Metabolism > Lipid metabolism
